IMP biosynthesis via salvage pathway in Winslowiella iniecta

Class: Purine metabolism. Proteins placed by automatic annotation (unreviewed entries).

Sub-pathway: IMP from hypoxanthine
Step 1 of 1: hypoxanthine phosphoribosyltransferase (EC 2.4.2.8). Genes: NG42_16250 (A0A0L7SZQ2)
  GMP + diphosphate = guanine + 5-phospho-alpha-D-ribose 1-diphosphate [RHEA:25424]
  IMP + diphosphate = hypoxanthine + 5-phospho-alpha-D-ribose 1-diphosphate [RHEA:17973]

Sub-pathway: IMP from inosine
Step 1 of 1: inosine kinase (EC 2.7.1.73). Genes: gsk (NG42_10820, A0A0L7TGK9)
  guanosine + ATP = GMP + ADP + H(+) [RHEA:27710]
  inosine + ATP = IMP + ADP + H(+) [RHEA:21140]
